# Neuroactive ligand signaling - Sinocyclocheilus grahami (golden-line barbel) (part 2 of 2)
KEGG pathway sgh04082
Organism: Sinocyclocheilus grahami (golden-line barbel) (Eukaryotes > Animals > Fishes > Cypriniformes)
Derived from the reference map by orthology, which does not show that the pathway is active here.

Genes:
107587571: guanine nucleotide-binding protein G(I)/G(S)/G(T) subunit beta-1 [K04536]
gnb1a (107594981): guanine nucleotide-binding protein G(I)/G(S)/G(T) subunit beta-1 [K04536]
107595416: guanine nucleotide-binding protein G(I)/G(S)/G(T) subunit beta-1-like isoform X1 [K04536]
107580506: guanine nucleotide-binding protein G(I)/G(S)/G(T) subunit beta-2-like [K04537]
107596185: guanine nucleotide-binding protein G(I)/G(S)/G(T) subunit beta-2-like [K04537]
107599221: guanine nucleotide-binding protein G(I)/G(S)/G(T) subunit beta-2-like [K04537]
107550449: guanine nucleotide-binding protein subunit beta-4-like [K04538]
107552407: guanine nucleotide-binding protein subunit beta-4-like [K04538]
107558362: guanine nucleotide-binding protein G(I)/G(S)/G(T) subunit beta-1-like [K04538]
gnb4a (107564248): guanine nucleotide-binding protein subunit beta-4 [K04538]
107550626: guanine nucleotide-binding protein subunit beta-5-like [K04539]
107561150: guanine nucleotide-binding protein subunit beta-5-like [K04539]
gnb5a (107571342): guanine nucleotide-binding protein subunit beta-5-like [K04539]
gnb5b (107588534): guanine nucleotide-binding protein subunit beta-5 [K04539]
107548154: guanine nucleotide-binding protein G(I)/G(S)/G(O) subunit gamma-3 [K04540]
107548155: guanine nucleotide-binding protein G(I)/G(S)/G(O) subunit gamma-3 [K04540]
107559409: guanine nucleotide-binding protein G(I)/G(S)/G(O) subunit gamma-3-like [K04540]
gng4 (107557730): guanine nucleotide-binding protein G(I)/G(S)/G(O) subunit gamma-4 isoform X1 [K04541]
107560774: guanine nucleotide-binding protein G(I)/G(S)/G(O) subunit gamma-5-like [K04542]
107590457: guanine nucleotide-binding protein G(I)/G(S)/G(O) subunit gamma-5-like [K04542]
107593793: guanine nucleotide-binding protein G(I)/G(S)/G(O) subunit gamma-5-like [K04542]
107594249: guanine nucleotide-binding protein G(I)/G(S)/G(O) subunit gamma-5-like [K04542]
107598549: guanine nucleotide-binding protein G(I)/G(S)/G(O) subunit gamma-5-like [K04542]
107598550: guanine nucleotide-binding protein G(I)/G(S)/G(O) subunit gamma-5-like [K04542]
gng7 (107591331): guanine nucleotide-binding protein G(I)/G(S)/G(O) subunit gamma-7 [K04543]
107548138: guanine nucleotide-binding protein G(I)/G(S)/G(O) subunit gamma-8-like [K04544]
107567170: guanine nucleotide-binding protein G(I)/G(S)/G(O) subunit gamma-8 isoform X1 [K04544]
gng10 (107567951): guanine nucleotide-binding protein G(I)/G(S)/G(O) subunit gamma-10 [K04545]
107601235: guanine nucleotide-binding protein G(I)/G(S)/G(O) subunit gamma-10-like [K04545]
gng13a (107564461): guanine nucleotide-binding protein G(I)/G(S)/G(O) subunit gamma-13-like isoform X1 [K04547]
gng13b (107590400): guanine nucleotide-binding protein G(I)/G(S)/G(O) subunit gamma-13-like [K04547]
107590716: guanine nucleotide-binding protein G(I)/G(S)/G(O) subunit gamma-13-like [K04547]
107601259: guanine nucleotide-binding protein G(I)/G(S)/G(O) subunit gamma-13-like [K04547]
gngt2b (107562028): guanine nucleotide-binding protein G(I)/G(S)/G(O) subunit gamma-T2-like [K04549]
107571763: guanine nucleotide-binding protein G(I)/G(S)/G(O) subunit gamma-T2-like [K04549]
107578629: guanine nucleotide-binding protein G(I)/G(S)/G(O) subunit gamma-T2-like [K04549]
gngt2a (107585095): guanine nucleotide-binding protein G(I)/G(S)/G(O) subunit gamma-T2 [K04549]
107586570: metabotropic glutamate receptor 1-like isoform X1 [K04603]
grm1b (107594062): metabotropic glutamate receptor 1 [K04603]
grm1a (107601209): metabotropic glutamate receptor 1 isoform X1 [K04603]
107602522: metabotropic glutamate receptor 1-like [K04603]
grm5a (107555132): metabotropic glutamate receptor 5-like [K04604]
grm5b (107558819): metabotropic glutamate receptor 5-like [K04604]
107570104: metabotropic glutamate receptor 5-like [K04604]
107567094: metabotropic glutamate receptor 2-like isoform X1 [K04605]
107575639: metabotropic glutamate receptor 2-like [K04605]
107582373: metabotropic glutamate receptor 2-like [K04605]
107584497: metabotropic glutamate receptor 2-like [K04605]
grm3 (107559415): metabotropic glutamate receptor 3-like [K04606]
107563413: metabotropic glutamate receptor 3-like [K04606]
107549321: metabotropic glutamate receptor 4-like isoform X1 [K04607]
107569297: metabotropic glutamate receptor 4-like isoform X1 [K04607]
107564587: metabotropic glutamate receptor 6-like [K04608]
107584919: metabotropic glutamate receptor 6-like [K04608]
107597884: metabotropic glutamate receptor 6-like [K04608]
107601768: metabotropic glutamate receptor 6-like [K04608]
107555009: metabotropic glutamate receptor 7-like isoform X1 [K04609]
107592838: metabotropic glutamate receptor 7-like [K04609]
107592839: metabotropic glutamate receptor 7 [K04609]
107575719: metabotropic glutamate receptor 8-like [K04610]
107580973: metabotropic glutamate receptor 8-like [K04610]
grm8a (107584025): metabotropic glutamate receptor 8-like [K04610]
107590553: metabotropic glutamate receptor 8-like [K04610]
grm8b (107598887): metabotropic glutamate receptor 8-like [K04610]
gabbr2 (107556342): gamma-aminobutyric acid type B receptor subunit 2 [K04615]
107556354: gamma-aminobutyric acid type B receptor subunit 2-like [K04615]
107582271: gamma-aminobutyric acid type B receptor subunit 1-like [K04615]
107584305: gamma-aminobutyric acid type B receptor subunit 1-like isoform X1 [K04615]
107586826: gamma-aminobutyric acid type B receptor subunit 1-like isoform X1 [K04615]
107587797: gamma-aminobutyric acid type B receptor subunit 2-like isoform X1 [K04615]
107595614: gamma-aminobutyric acid type B receptor subunit 1-like [K04615]
107550494: guanine nucleotide-binding protein G(k) subunit alpha-like [K04630]
107551795: guanine nucleotide-binding protein G(i) subunit alpha-2-like [K04630]
107554950: guanine nucleotide-binding protein G(i) subunit alpha-1-like [K04630]
107574150: guanine nucleotide-binding protein G(i) subunit alpha-1-like [K04630]
107581736: guanine nucleotide-binding protein G(i) subunit alpha-2-like [K04630]
gnai2b (107587570): guanine nucleotide-binding protein G(i) subunit alpha-2 [K04630]
gnai1 (107590838): guanine nucleotide-binding protein G(i) subunit alpha-1 [K04630]
107591822: guanine nucleotide-binding protein G(k) subunit alpha-like [K04630]
107595419: guanine nucleotide-binding protein G(i) subunit alpha-2-like isoform X1 [K04630]
107554191: guanine nucleotide-binding protein G(s) subunit alpha-like [K04632]
gnas (107596786): guanine nucleotide-binding protein G(s) subunit alpha [K04632]
gnal2 (107554377): guanine nucleotide-binding protein G(olf) subunit alpha [K04633]
107568974: guanine nucleotide-binding protein G(olf) subunit alpha-like [K04633]
gnal (107570731): guanine nucleotide-binding protein G(olf) subunit alpha [K04633]
107599686: guanine nucleotide-binding protein G(olf) subunit alpha-like isoform X1 [K04633]
107586405: guanine nucleotide-binding protein subunit alpha-11-like isoform X1 [K04634]
107586443: guanine nucleotide-binding protein subunit alpha-11-like [K04634]
107593323: guanine nucleotide-binding protein subunit alpha-11 [K04634]
gnaq (107596000): guanine nucleotide-binding protein G(q) subunit alpha [K04634]
107600584: guanine nucleotide-binding protein G(q) subunit alpha-like [K04634]
107558284: guanine nucleotide-binding protein subunit alpha-11 isoform X1 [K04635]
107600186: guanine nucleotide-binding protein subunit alpha-11-like isoform X1 [K04635]
107567490: neuronal acetylcholine receptor subunit alpha-3-like [K04805]
107599761: neuronal acetylcholine receptor subunit alpha-3-like [K04805]
107558154: neuronal acetylcholine receptor subunit alpha-4-like [K04806]
107562063: neuronal acetylcholine receptor subunit alpha-2-like [K04806]
107602782: neuronal acetylcholine receptor subunit alpha-2-like [K04806]
107548359: neuronal acetylcholine receptor subunit alpha-3-like [K04808]
chrna6 (107562602): neuronal acetylcholine receptor subunit alpha-3 [K04808]
107548356: neuronal acetylcholine receptor subunit alpha-7-like [K04809]
107549618: neuronal acetylcholine receptor subunit alpha-7-like [K04809]
107559430: neuronal acetylcholine receptor subunit alpha-7-like [K04809]
107562618: neuronal acetylcholine receptor subunit alpha-7-like [K04809]
chrna11 (107589479): neuronal acetylcholine receptor subunit alpha-7-like [K04809]
107594494: neuronal acetylcholine receptor subunit alpha-7-like [K04809]
107599586: neuronal acetylcholine receptor subunit alpha-7-like [K04809]
chrnb5a (107548317): neuronal acetylcholine receptor subunit beta-2-like [K04813]
107560452: neuronal acetylcholine receptor subunit beta-2-like isoform X1 [K04813]
107562601: neuronal acetylcholine receptor subunit beta-2 [K04813]
107582065: neuronal acetylcholine receptor subunit beta-2-like [K04813]
107593218: neuronal acetylcholine receptor subunit beta-2-like [K04813]
107594892: neuronal acetylcholine receptor subunit beta-2-like isoform X1 [K04813]
chrnb4 (107567492): LOW QUALITY PROTEIN: neuronal acetylcholine receptor subunit beta-4-like [K04815]
107599776: neuronal acetylcholine receptor subunit beta-4-like [K04815]
107548134: 5-hydroxytryptamine receptor 3B-like [K04819]
107548135: 5-hydroxytryptamine receptor 3A-like [K04819]
107548683: 5-hydroxytryptamine receptor 3A-like [K04819]
107551361: 5-hydroxytryptamine receptor 3A-like [K04819]
107551604: 5-hydroxytryptamine receptor 3B-like [K04819]
107551655: 5-hydroxytryptamine receptor 3A-like [K04819]
107556592: 5-hydroxytryptamine receptor 3A-like [K04819]
107556593: 5-hydroxytryptamine receptor 3A-like [K04819]
107565468: 5-hydroxytryptamine receptor 3E-like [K04819]
107566757: 5-hydroxytryptamine receptor 3A-like [K04819]
107568254: 5-hydroxytryptamine receptor 3A-like [K04819]
107570128: 5-hydroxytryptamine receptor 3A-like [K04819]
107571176: 5-hydroxytryptamine receptor 3A-like [K04819]
107571295: 5-hydroxytryptamine receptor 3A-like [K04819]
107574616: neuronal acetylcholine receptor subunit beta-3-like [K04819]
107574617: 5-hydroxytryptamine receptor 3A-like [K04819]
107566177: sodium- and chloride-dependent GABA transporter 1-like [K05034]
107548932: sodium-dependent noradrenaline transporter-like [K05035]
107564665: sodium-dependent dopamine transporter-like [K05036]
107597334: sodium-dependent serotonin transporter-like [K05037]
107599892: sodium- and chloride-dependent glycine transporter 1-like isoform X1 [K05038]
slc6a11b (107561801): sodium- and chloride-dependent GABA transporter 3-like [K05044]
gabra6a (107554706): gamma-aminobutyric acid receptor subunit alpha-4-like isoform X1 [K05175]
gabra2a (107569424): gamma-aminobutyric acid receptor subunit alpha-2-like isoform X1 [K05175]
107570494: gamma-aminobutyric acid receptor subunit alpha-2-like [K05175]
107571492: gamma-aminobutyric acid receptor subunit alpha-4-like [K05175]
107572379: gamma-aminobutyric acid receptor subunit alpha-1-like [K05175]
107572386: gamma-aminobutyric acid receptor subunit alpha-6-like [K05175]
107577705: gamma-aminobutyric acid receptor subunit alpha-6-like [K05175]
gabra3 (107581975): gamma-aminobutyric acid receptor subunit alpha-3-like [K05175]
107582724: gamma-aminobutyric acid receptor subunit alpha-5-like isoform X1 [K05175]
107585151: gamma-aminobutyric acid receptor subunit alpha-5-like [K05175]
107585231: gamma-aminobutyric acid receptor subunit alpha-2-like [K05175]
107585265: gamma-aminobutyric acid receptor subunit alpha-2-like [K05175]
gabra4 (107589116): gamma-aminobutyric acid receptor subunit alpha-6-like [K05175]
107589133: gamma-aminobutyric acid receptor subunit alpha-2-like [K05175]
107603217: gamma-aminobutyric acid receptor subunit alpha-1-like [K05175]
107603238: gamma-aminobutyric acid receptor subunit alpha-6-like [K05175]
gabrb2a (107554707): gamma-aminobutyric acid receptor subunit beta-2-like isoform X1 [K05181]
107556905: gamma-aminobutyric acid receptor subunit beta-1-like [K05181]
107559574: gamma-aminobutyric acid receptor subunit beta-2-like [K05181]
107562899: gamma-aminobutyric acid receptor subunit beta-2-like [K05181]
107582723: gamma-aminobutyric acid receptor subunit beta-3-like isoform X1 [K05181]
107585149: gamma-aminobutyric acid receptor subunit beta-3-like isoform X1 [K05181]
gabrb1 (107585222): gamma-aminobutyric acid receptor subunit beta-1-like [K05181]
gabrd (107549570): gamma-aminobutyric acid receptor subunit delta [K05184]
107594968: gamma-aminobutyric acid receptor subunit delta-like [K05184]
107569420: gamma-aminobutyric acid receptor subunit gamma-1-like [K05186]
107572380: gamma-aminobutyric acid receptor subunit gamma-2-like [K05186]
107572381: gamma-aminobutyric acid receptor subunit gamma-2-like [K05186]
gabrg3 (107585185): gamma-aminobutyric acid receptor subunit gamma-3 [K05186]
107585224: gamma-aminobutyric acid receptor subunit gamma-1-like [K05186]
gabrg2 (107603256): gamma-aminobutyric acid receptor subunit gamma-2-like isoform X1 [K05186]
107563789: gamma-aminobutyric acid receptor subunit pi-like isoform X1 [K05189]
107565977: gamma-aminobutyric acid receptor subunit pi-like [K05189]
107567011: gamma-aminobutyric acid receptor subunit pi-like [K05189]
gabrp (107568690): gamma-aminobutyric acid receptor subunit pi-like [K05189]
107570925: gamma-aminobutyric acid receptor subunit pi-like [K05189]
107576520: gamma-aminobutyric acid receptor subunit pi-like [K05189]
107602550: gamma-aminobutyric acid receptor subunit pi-like [K05189]
gabrr1 (107554913): gamma-aminobutyric acid receptor subunit rho-1-like [K05190]
gabrr2b (107554924): gamma-aminobutyric acid receptor subunit rho-2-like isoform X1 [K05190]
107562336: gamma-aminobutyric acid receptor subunit rho-2-like [K05190]
107564939: gamma-aminobutyric acid receptor subunit rho-2-like [K05190]
107573586: gamma-aminobutyric acid receptor subunit rho-1-like [K05190]
107577946: gamma-aminobutyric acid receptor subunit rho-3-like isoform X1 [K05190]
107583677: gamma-aminobutyric acid receptor subunit rho-2-like [K05190]
107586729: gamma-aminobutyric acid receptor subunit rho-3-like isoform X1 [K05190]
107589257: gamma-aminobutyric acid receptor subunit rho-3-like isoform X1 [K05190]
107590344: gamma-aminobutyric acid receptor subunit rho-3-like [K05190]
107571379: gamma-aminobutyric acid receptor subunit beta-4-like [K05192]
107581896: gamma-aminobutyric acid receptor subunit beta-4-like [K05192]
glra1 (107567205): glycine receptor subunit alpha-1 [K05193]
107598350: glycine receptor subunit alphaZ1-like [K05193]
glra3 (107552004): glycine receptor subunit alpha-3-like [K05195]
107558772: glycine receptor subunit alpha-3-like [K05195]
107548353: glycine receptor subunit beta-like [K05196]
107554452: glycine receptor subunit beta-like isoform X1 [K05196]
107591559: glycine receptor subunit beta-like [K05196]
glrbb (107602572): glycine receptor subunit beta isoform X1 [K05196]
gria1b (107548214): glutamate receptor 1-like isoform X1 [K05197]
107559424: glutamate receptor 1-like isoform X1 [K05197]
gria1a (107568685): glutamate receptor 1-like [K05197]
107602566: glutamate receptor 1-like [K05197]
107548351: glutamate receptor 2 isoform X1 [K05198]
107554451: glutamate receptor 2-like isoform X1 [K05198]
107591557: glutamate receptor 2-like isoform X1 [K05198]
gria2b (107602554): glutamate receptor 2 [K05198]
gria3b (107566009): glutamate receptor 3 isoform X1 [K05199]
107568987: glutamate receptor 3-like [K05199]
107592272: glutamate receptor 3-like isoform X1 [K05199]
gria3a (107597231): glutamate receptor 3-like isoform X1 [K05199]
gria4b (107548160): glutamate receptor 4 isoform X1 [K05200]
107560842: glutamate receptor 4-like isoform X1 [K05200]
107566895: glutamate receptor 4-like isoform X1 [K05200]
107555187: glutamate receptor ionotropic, kainate 1-like isoform X1 [K05201]
grik1a (107557219): glutamate receptor ionotropic, kainate 1-like isoform X1 [K05201]
107558811: glutamate receptor ionotropic, kainate 1-like [K05201]
107585794: glutamate receptor ionotropic, kainate 1-like [K05201]
107569202: glutamate receptor ionotropic, kainate 2-like [K05202]
107569343: glutamate receptor ionotropic, kainate 2-like [K05202]
107574533: glutamate receptor ionotropic, kainate 2 [K05202]
107557597: glutamate receptor ionotropic, kainate 3-like [K05203]
107598939: glutamate receptor ionotropic, kainate 1-like [K05203]
107585599: glutamate receptor ionotropic, kainate 4-like [K05204]
grik4 (107601689): glutamate receptor ionotropic, kainate 4-like [K05204]
107549838: glutamate receptor ionotropic, kainate 5-like [K05205]
grik5 (107551699): glutamate receptor ionotropic, kainate 5-like isoform X1 [K05205]
107554337: glutamate receptor ionotropic, kainate 5-like [K05205]
107582117: glutamate receptor ionotropic, kainate 5-like [K05205]
107584548: glutamate receptor ionotropic, NMDA 1-like isoform X1 [K05208]
grin1b (107597863): glutamate receptor ionotropic, NMDA 1-like isoform X1 [K05208]
107600932: glutamate receptor ionotropic, NMDA 1-like isoform X1 [K05208]
grin2ab (107564541): glutamate receptor ionotropic, NMDA 2A-like [K05209]
107568390: glutamate receptor ionotropic, NMDA 2A-like [K05209]
grin2aa (107590580): glutamate receptor ionotropic, NMDA 2A [K05209]
107551907: glutamate receptor ionotropic, NMDA 2B-like isoform X1 [K05210]
107569879: glutamate receptor ionotropic, NMDA 2B-like [K05210]
107573036: glutamate receptor ionotropic, NMDA 2B-like [K05210]
107603025: glutamate receptor ionotropic, NMDA 2B-like isoform X1 [K05210]
grin2ca (107559244): glutamate receptor ionotropic, NMDA 2C-like [K05211]
grin2cb (107566478): glutamate receptor ionotropic, NMDA 2C [K05211]
107568247: glutamate receptor ionotropic, NMDA 2C-like [K05211]
107581635: glutamate receptor ionotropic, NMDA 2C-like [K05211]
107549469: glutamate receptor ionotropic, NMDA 2D-like [K05212]
107589385: glutamate receptor ionotropic, NMDA 2D-like [K05212]
107598406: glutamate receptor ionotropic, NMDA 2D-like [K05212]
107599531: glutamate receptor ionotropic, NMDA 2D-like [K05212]
107554227: glutamate receptor ionotropic, NMDA 3A-like [K05213]
grin3a (107568977): glutamate receptor ionotropic, NMDA 3A [K05213]
107586537: glutamate receptor ionotropic, NMDA 3B-like [K05214]
107593144: glutamate receptor ionotropic, NMDA 3A-like [K05214]
grin3ba (107602513): glutamate receptor ionotropic, NMDA 3B-like [K05214]
107602803: glutamate receptor ionotropic, NMDA 3B-like [K05214]
107587372: P2X purinoceptor 1-like [K05215]
107598068: P2X purinoceptor 1-like [K05215]
p2rx2 (107599138): P2X purinoceptor 2 [K05216]
p2rx3b (107551435): P2X purinoceptor 3 [K05217]
107556786: P2X purinoceptor 3-like [K05217]
107588403: P2X purinoceptor 3-like [K05217]
107574448: P2X purinoceptor 4-like [K05218]
p2rx4a (107595680): P2X purinoceptor 4 isoform X1 [K05218]
107602829: P2X purinoceptor 4-like [K05218]
p2rx5 (107552584): P2X purinoceptor 5-like [K05219]
107553591: P2X purinoceptor 5-like [K05219]
p2rx8 (107582639): P2X purinoceptor 5-like [K05219]
pomcb (107549702): pro-opiomelanocortin B-like [K05228]
pomca (107592776): pro-opiomelanocortin-1 [K05228]
107594781: pro-opiomelanocortin-2-like [K05228]
107603097: pro-opiomelanocortin B-like [K05228]
107548933: agouti-related protein-like [K05231]
107563501: agouti-related protein-like [K05231]
107592122: protachykinin-like [K05239]
tac1 (107598206): protachykinin-1 [K05239]
tac3a (107571761): tachykinin-3-like [K05240]
107586540: tachykinin-3-like [K05240]
slc1a2a (107600450): excitatory amino acid transporter 2-like isoform X1 [K05613]
107571034: excitatory amino acid transporter 1-like [K05614]
107578186: excitatory amino acid transporter 1-like [K05614]
107583342: excitatory amino acid transporter 1-like [K05614]
107594554: excitatory amino acid transporter 1-like [K05614]
slc1a6 (107553532): solute carrier family 1 (high affinity glutamate/aspartate transporter), member 6 [K05617]
107553791: D(1)-like dopamine receptor [K05840]
107557345: D(5)-like dopamine receptor [K05840]
107562963: D(1B) dopamine receptor-like [K05840]
107563851: D(1B) dopamine receptor-like [K05840]
drd5a (107569843): D(1B) dopamine receptor [K05840]
107570208: D(1B) dopamine receptor-like [K05840]
107583649: D(1C) dopamine receptor-like [K05840]
107594998: D(1) dopamine receptor-like [K05840]
107598649: D(5)-like dopamine receptor [K05840]
107552868: 1-phosphatidylinositol 4,5-bisphosphate phosphodiesterase beta-4-like [K05858; EC 3.1.4.11]
107552879: LOW QUALITY PROTEIN: 1-phosphatidylinositol 4,5-bisphosphate phosphodiesterase beta-2-like [K05858; EC 3.1.4.11]
107557900: 1-phosphatidylinositol 4,5-bisphosphate phosphodiesterase beta-1-like [K05858; EC 3.1.4.11]
107557901: 1-phosphatidylinositol 4,5-bisphosphate phosphodiesterase beta-4-like isoform X1 [K05858; EC 3.1.4.11]
plcb2 (107560167): 1-phosphatidylinositol 4,5-bisphosphate phosphodiesterase beta-2 [K05858; EC 3.1.4.11]
107564330: 1-phosphatidylinositol 4,5-bisphosphate phosphodiesterase beta-4-like isoform X1 [K05858; EC 3.1.4.11]
plcb1l (107564333): 1-phosphatidylinositol 4,5-bisphosphate phosphodiesterase beta-1-like [K05858; EC 3.1.4.11]
107569311: 1-phosphatidylinositol 4,5-bisphosphate phosphodiesterase beta-3-like [K05858; EC 3.1.4.11]
107583283: 1-phosphatidylinositol 4,5-bisphosphate phosphodiesterase beta-3-like isoform X1 [K05858; EC 3.1.4.11]
plcb1 (107594127): 1-phosphatidylinositol 4,5-bisphosphate phosphodiesterase beta-1-like [K05858; EC 3.1.4.11]
107549492: guanine nucleotide-binding protein G(I)/G(S)/G(T) subunit beta-3-like [K07825]
107549874: guanine nucleotide-binding protein G(I)/G(S)/G(T) subunit beta-3-like [K07825]
107563025: guanine nucleotide-binding protein G(I)/G(S)/G(T) subunit beta-3-like [K07825]
107576905: guanine nucleotide-binding protein G(I)/G(S)/G(T) subunit beta-3-like [K07825]
107569409: guanine nucleotide-binding protein G(I)/G(S)/G(O) subunit gamma-2-like [K07826]
gng2 (107585288): guanine nucleotide-binding protein G(I)/G(S)/G(O) subunit gamma-2 [K07826]
107559745: adenylate cyclase type 1-like [K08041; EC 4.6.1.1]
adcy1b (107563079): adenylate cyclase type 1-like [K08041; EC 4.6.1.1]
107568325: adenylate cyclase type 1-like [K08041; EC 4.6.1.1]
107568330: adenylate cyclase type 1-like [K08041; EC 4.6.1.1]
adcy1a (107581454): adenylate cyclase type 1-like [K08041; EC 4.6.1.1]
adcy2a (107551198): adenylate cyclase type 2-like [K08042; EC 4.6.1.1]
adcy2 (107584338): adenylate cyclase type 2 [K08042; EC 4.6.1.1]
107595616: adenylate cyclase type 2-like [K08042; EC 4.6.1.1]
adcy3b (107593287): adenylate cyclase type 3-like [K08043; EC 4.6.1.1]
adcy3a (107598935): adenylate cyclase type 3 isoform X1 [K08043; EC 4.6.1.1]
107572836: adenylate cyclase type 4-like [K08044; EC 4.6.1.1]
107555914: adenylate cyclase type 5-like isoform X1 [K08045; EC 4.6.1.1]
107596066: adenylate cyclase type 5-like [K08045; EC 4.6.1.1]
107568450: adenylate cyclase type 6-like [K08046; EC 4.6.1.1]
adcy6b (107571464): adenylate cyclase type 6-like [K08046; EC 4.6.1.1]
107594095: adenylate cyclase type 6-like [K08046; EC 4.6.1.1]
107601336: adenylate cyclase type 6-like [K08046; EC 4.6.1.1]
107551487: adenylate cyclase type 2-like isoform X1 [K08047; EC 4.6.1.1]
107554606: adenylate cyclase type 2-like isoform X1 [K08047; EC 4.6.1.1]
107549698: adenylate cyclase type 8-like isoform X1 [K08048; EC 4.6.1.1]
107557810: adenylate cyclase type 8-like isoform X1 [K08048; EC 4.6.1.1]
adcy8 (107569488): adenylate cyclase type 8-like isoform X1 [K08048; EC 4.6.1.1]
107592799: adenylate cyclase type 8-like [K08048; EC 4.6.1.1]
107594777: adenylate cyclase type 8-like isoform X1 [K08048; EC 4.6.1.1]
107603098: adenylate cyclase type 8-like [K08048; EC 4.6.1.1]
107553626: adenylate cyclase type 9-like [K08049; EC 4.6.1.1]
107566051: adenylate cyclase type 9-like [K08049; EC 4.6.1.1]
adcy9a (107566672): adenylate cyclase type 9-like isoform X1 [K08049; EC 4.6.1.1]
adcy9 (107601541): adenylate cyclase type 9 [K08049; EC 4.6.1.1]
107583654: synaptic vesicular amine transporter-like [K08155]
p2ry11 (107587935): P2Y purinoceptor 11 [K08387]
p2ry13 (107551254): P2Y purinoceptor 13-like [K08388]
107573188: P2Y purinoceptor 13-like [K08388]
slc17a8 (107553956): vesicular glutamate transporter 3 [K12302]
107583818: vesicular glutamate transporter 3-like [K12302]
slc32a1 (107558157): solute carrier family 32 (vesicular inhibitory amino acid transporter) [K15015]
slc32a1 (107564828): solute carrier family 32 (vesicular inhibitory amino acid transporter) [K15015]
107566229: proenkephalin-B-like [K15840]
pdyn (107590501): proenkephalin-B-like [K15840]
penka (107573453): proenkephalin-A-like [K18832]
prkcb (107564527): protein kinase C beta type isoform X1 [K19662; EC 2.7.11.13]
107590404: protein kinase C beta type-like isoform X1 [K19662; EC 2.7.11.13]
107590741: protein kinase C beta type-like [K19662; EC 2.7.11.13]
107601253: protein kinase C beta type isoform X1 [K19662; EC 2.7.11.13]
prkcg (107549470): protein kinase C alpha type-like [K19663; EC 2.7.11.13]
107598407: LOW QUALITY PROTEIN: protein kinase C gamma type-like [K19663; EC 2.7.11.13]
pnocb (107553497): prepronociceptin-like [K25696]
107564983: prepronociceptin-like [K25696]
107583678: prepronociceptin-like [K25696]
107599078: prepronociceptin-like [K25696]
